A KEGG organism pathway
Organism: Rhodococcus pseudokoreensis (Prokaryotes > Bacteria > Actinomycetota > Rhodococcus)
Derived from the reference map by orthology, which does not show that the pathway is active here.

Reaction sequence 1
Step 1: Decaprenol phosphate + UDP-N-acetyl-D-glucosamine => GlcNAc-pyrophosphoryldecaprenol. UDP-N-acetyl-D-glucosamine + Decaprenol phosphate <=> UMP + GlcNAc-pyrophosphoryldecaprenol (R12075, EC 2.7.8.35). Catalysed by UDP-GlcNAc:undecaprenyl-phosphate/decaprenyl-phosphate GlcNAc-1-phosphate transferase: JWS13_38550.
Step 2: GlcNAc-pyrophosphoryldecaprenol + dTDP-L-rhamnose => Rhamnosyl-N-acetyl-glucosaminyl-decaprenyl diphosphate. dTDP-L-rhamnose + GlcNAc-pyrophosphoryldecaprenol <=> dTDP + Rhamnosyl-N-acetyl-glucosaminyl-decaprenyl diphosphate (R12077, EC 2.4.1.289). Catalysed by N-acetylglucosaminyl-diphospho-decaprenol L-rhamnosyltransferase: JWS13_09615.
Step 3: Rhamnosyl-N-acetyl-glucosaminyl-decaprenyl diphosphate + UDP-alpha-D-galactofuranose => Glycolipid 3. UDP-alpha-D-galactofuranose + Rhamnosyl-N-acetyl-glucosaminyl-decaprenyl diphosphate <=> UDP + Glycolipid 3 (R12078, EC 2.4.1.287). Catalysed by rhamnopyranosyl-N-acetylglucosaminyl-diphospho-decaprenol beta-1,3/1,4-galactofuranosyltransferase: JWS13_22495.
Step 4: Glycolipid 3 => Glycolipid 4. UDP-alpha-D-galactofuranose + Glycolipid 3 <=> UDP + Glycolipid 4 (R12079, EC 2.4.1.287). Catalysed by rhamnopyranosyl-N-acetylglucosaminyl-diphospho-decaprenol beta-1,3/1,4-galactofuranosyltransferase: JWS13_22495.
Step 5: Glycolipid 4 => Glycolipid 5. UDP-alpha-D-galactofuranose + Glycolipid 4 <=> UDP + Glycolipid 5 (R12080, EC 2.4.1.288). Catalysed by galactofuranosylgalactofuranosylrhamnosyl-N-acetylglucosaminyl-diphospho-decaprenol beta-1,5/1,6-galactofuranosyltransferase: JWS13_22515, JWS13_22770.

Further reactions
* AGP + Trehalose monomycolate => mAGP. Trehalose monomycolate + AGP <=> alpha,alpha-Trehalose + mAGP (R13278, EC 2.3.1.-). Catalysed by diacylglycerol O-acyltransferase / trehalose O-mycolyltransferase / mycolyltransferase Ag85: JWS13_17200, JWS13_22745, JWS13_22750.

Other genes on the map
* JWS13_22675: galactan 5-O-arabinofuranosyltransferase [K13686; EC 2.4.2.46]
* JWS13_22755: hypothetical protein [K13687; EC 2.4.2.-]
* JWS13_07210: DUF2029 domain-containing protein [K16647; EC 2.4.2.47]
* JWS13_22700: arabinosyltransferase domain-containing protein [K11386; EC 2.4.2.-]
* JWS13_16135: DUF3367 domain-containing protein [K16648; EC 2.4.2.-]
* JWS13_09625: LCP family protein [K27775]

The pathway described above: Arabinogalactan biosynthesis - Mycobacterium - Rhodococcus pseudokoreensis
KEGG pathway rpsk00572
Class: Metabolism > Glycan biosynthesis and metabolism

Modules complete in this genome
* Galactofuranan biosynthesis, decaprenyl phosphate + UDP-GlcNAc (+ dTDP-Rha/UDP-Galf) => GL-5 (M00888)
